# Limonene and pinene degradation - Mycobacterium cookii
KEGG pathway mcoo00903
Organism: Mycobacterium cookii (Prokaryotes > Bacteria > Actinomycetota > Mycobacterium)
The steps and any description are KEGG's general ones. This genome's genes are matched to them by orthology.
Class: Metabolism > Metabolism of terpenoids and polyketides

## Reactions
- (3S,6R)-6-Isopropenyl-3-methyl-2-oxo-oxepanone => (5R)-6-Hydroxy-5-isopropenyl-2-methylhexanoate. (3S,6R)-6-Isopropenyl-3-methyl-2-oxo-oxepanone + H2O <=> (5R)-6-Hydroxy-5-isopropenyl-2-methylhexanoate (R06391, EC 3.1.1.83). Catalysed by epsilon-lactone hydrolase: MCOO_01360.
- (4R,7R)-4-Isopropenyl-7-methyl-2-oxo-oxepanone => (3R)-6-Hydroxy-3-isopropenyl-heptanoate. (4R,7R)-4-Isopropenyl-7-methyl-2-oxo-oxepanone + H2O <=> (3R)-6-Hydroxy-3-isopropenyl-heptanoate (R06390, EC 3.1.1.83). Catalysed by epsilon-lactone hydrolase: MCOO_01360.
- Perillyl aldehyde => Perillic acid. Perillyl aldehyde + H2O + NAD+ <=> Perillic acid + NADH + H+ (R06366, EC 1.2.1.3). Catalysed by aldehyde dehydrogenase (NAD+): MCOO_07400, MCOO_15890, MCOO_16910, aldA_1 (MCOO_19050), aldA_2 (MCOO_25690), MCOO_33510, MCOO_33900, MCOO_34510, MCOO_35820.
- (+)-trans-Carveol => (+)-(S)-Carvone. (+)-trans-Carveol + NAD+ <=> (+)-(S)-Carvone + NADH + H+ (R06117, EC 1.1.1.275). Catalysed by (+)-trans-carveol dehydrogenase: MCOO_28720.
- (3S,6S)-6-Isopropenyl-3-methyl-2-oxo-oxepanone => (5S)-6-Hydroxy-5-isopropenyl-2-methylhexanoate. (3S,6S)-6-Isopropenyl-3-methyl-2-oxo-oxepanone + H2O <=> (5S)-6-Hydroxy-5-isopropenyl-2-methylhexanoate (R06393, EC 3.1.1.83). Catalysed by epsilon-lactone hydrolase: MCOO_01360.
- (4S,7R)-4-Isopropenyl-7-methyl-2-oxo-oxepanone => (3S)-6-Hydroxy-3-isopropenyl-heptanoate. (4S,7R)-4-Isopropenyl-7-methyl-2-oxo-oxepanone + H2O <=> (3S)-6-Hydroxy-3-isopropenyl-heptanoate (R06392, EC 3.1.1.83). Catalysed by epsilon-lactone hydrolase: MCOO_01360.
- (R)-Limonene => Limonene-1,2-epoxide. (R)-Limonene + NADH + Oxygen + H+ <=> Limonene-1,2-epoxide + NAD+ + H2O (R06398, EC 1.14.13.107). Catalysed by limonene 1,2-monooxygenase: MCOO_10060, MCOO_27810.
- Limonene-1,2-epoxide => Limonene-1,2-diol. Limonene-1,2-epoxide + H2O <=> Limonene-1,2-diol (R05784, EC 3.3.2.8). Catalysed by limonene-1,2-epoxide hydrolase: MCOO_02070, MCOO_20230.
- (S)-Limonene => (4S)-Limonene-1,2-epoxide. (S)-Limonene + NADH + H+ + Oxygen <=> (4S)-Limonene-1,2-epoxide + NAD+ + H2O (R09385, EC 1.14.13.107). Catalysed by limonene 1,2-monooxygenase: MCOO_10060, MCOO_27810.
- (4S)-Limonene-1,2-epoxide => (1R,2R,4S)-Limonene-1,2-diol. (4S)-Limonene-1,2-epoxide + H2O <=> (1R,2R,4S)-Limonene-1,2-diol (R09387, EC 3.3.2.8). Catalysed by limonene-1,2-epoxide hydrolase: MCOO_02070, MCOO_20230.
- (S)-Limonene => (4S)-Limonene-1,2-epoxide. (S)-Limonene + NADPH + Oxygen + H+ <=> (4S)-Limonene-1,2-epoxide + NADP+ + H2O (R09389, EC 1.14.13.107). Catalysed by limonene 1,2-monooxygenase: MCOO_10060, MCOO_27810.
- (R)-Limonene => Limonene-1,2-epoxide. (R)-Limonene + NADPH + Oxygen + H+ <=> Limonene-1,2-epoxide + NADP+ + H2O (R09393, EC 1.14.13.107). Catalysed by limonene 1,2-monooxygenase: MCOO_10060, MCOO_27810.
